Pathway: One carbon pool by folate - Desulfitobacterium dehalogenans
KEGG pathway ddh00670
Organism: Desulfitobacterium dehalogenans (Prokaryotes > Bacteria > Clostridia > Desulfitobacterium)
The steps and any description are KEGG's general ones. This genome's genes are matched to them by orthology.
Class: Metabolism > Metabolism of cofactors and vitamins

[C1-unit interconversion, prokaryotes (module M00140, complete in this genome)]
Step 1: Tetrahydrofolate <=> 5,10-Methylenetetrahydrofolate. 5,10-Methylenetetrahydrofolate + Glycine + H2O <=> Tetrahydrofolate + L-Serine (R00945, EC 2.1.2.1). Catalysed by glycine hydroxymethyltransferase: Desde_4139.
Step 2: 5,10-Methylenetetrahydrofolate <=> 5,10-Methenyltetrahydrofolate. 5,10-Methylenetetrahydrofolate + NADP+ <=> 5,10-Methenyltetrahydrofolate + NADPH (R01220, EC 1.5.1.5). Catalysed by methylenetetrahydrofolate dehydrogenase (NADP+) / methenyltetrahydrofolate cyclohydrolase: Desde_2927, Desde_3685.
Step 3: 5,10-Methenyltetrahydrofolate <=> 10-Formyltetrahydrofolate. 5,10-Methenyltetrahydrofolate + H2O <=> 10-Formyltetrahydrofolate + H+ (R01655, EC 3.5.4.9). Catalysed by methylenetetrahydrofolate dehydrogenase (NADP+) / methenyltetrahydrofolate cyclohydrolase: Desde_2927, Desde_3685; methenyltetrahydrofolate cyclohydrolase: Desde_2926, Desde_3684.
Step 4: 10-Formyltetrahydrofolate <=> Tetrahydrofolate. Tetrahydrofolate + Formate + ATP <=> ADP + Orthophosphate + 10-Formyltetrahydrofolate (R00943, EC 6.3.4.3). Catalysed by formate--tetrahydrofolate ligase: Desde_0117, Desde_3683.

[Methionine degradation (module M00035, partly present)]
Step 1: L-Methionine => S-Adenosyl-L-methionine. Orthophosphate + Diphosphate + S-Adenosyl-L-methionine <=> ATP + L-Methionine + H2O (R00177, EC 2.5.1.6). Catalysed by S-adenosylmethionine synthetase: Desde_3342, Desde_3830.
Step 2: S-Adenosyl-L-methionine => S-Adenosyl-L-homocysteine. S-Adenosyl-L-methionine + DNA cytosine <=> S-Adenosyl-L-homocysteine + 5-Methylcytosine in DNA (R04858, EC 2.1.1.37). Catalysed by DNA (cytosine-5)-methyltransferase 1: Desde_0539, Desde_0545.
Step 3: S-Adenosyl-L-homocysteine => L-Homocysteine. S-Adenosyl-L-homocysteine + H2O <=> Adenosine + L-Homocysteine (R00192, EC 3.13.2.1). Catalysed by adenosylhomocysteinase: Desde_2517, Desde_3829.
Step 4: L-Serine + L-Homocysteine => L-Cystathionine. Reaction R01290. No gene is listed for this step.

[Further reactions]
* 5-Methyltetrahydrofolate <=> Tetrahydrofolate. 5-Methyltetrahydrofolate + L-Homocysteine <=> Tetrahydrofolate + L-Methionine (R00946, EC 2.1.1.13). Catalysed by 5-methyltetrahydrofolate--homocysteine methyltransferase: Desde_0573, Desde_0707.
* Tetrahydrofolate <=> 5-Methyltetrahydrofolate. 5-Methyltetrahydrofolate + Co(I) corrinoid protein + H+ <=> Methyl-Co(III) corrinoid protein + Tetrahydrofolate (R02289, EC 2.1.1.378). Catalysed by [methyl-Co(III) glycine betaine-specific corrinoid protein]---tetrahydrofolate methyltransferase: Desde_3696.
* Tetrahydrofolate <=> 5,10-Methylenetetrahydrofolate. [Protein]-S8-aminomethyldihydrolipoyllysine + Tetrahydrofolate <=> Dihydrolipoylprotein + 5,10-Methylenetetrahydrofolate + Ammonia (R04125, EC 2.1.2.10). Catalysed by glycine cleavage system T protein (aminomethyltransferase): Desde_3416.
* 5,10-Methylenetetrahydrofolate <=> Tetrahydrofolate. 5,10-Methylenetetrahydrofolate + dUMP + NADPH + H+ <=> Tetrahydrofolate + dTMP + NADP+ (R06613, EC 2.1.1.148). Catalysed by thymidylate synthase (FAD): Desde_0403.
* 5,10-Methylenetetrahydrofolate => 5-Methyltetrahydrofolate. 5-Methyltetrahydrofolate + NAD+ <=> 5,10-Methylenetetrahydrofolate + NADH + H+ (R07168, EC 1.5.1.54). Catalysed by methylenetetrahydrofolate reductase (NADH): Desde_0064.
* 5,10-Methenyltetrahydrofolate => Folinic acid. Folinic acid <=> 5,10-Methenyltetrahydrofolate + H2O (R02300, EC 2.1.2.10). Catalysed by glycine cleavage system T protein (aminomethyltransferase): Desde_3416.
* Folinic acid => 5,10-Methenyltetrahydrofolate. ATP + Folinic acid + H+ <=> ADP + Orthophosphate + 5,10-Methenyltetrahydrofolate (R02301, EC 6.3.3.2). Catalysed by 5-formyltetrahydrofolate cyclo-ligase: Desde_1315.
* 5,10-Methenyltetrahydrofolate => Tetrahydrofolate. 5'-Phosphoribosylglycinamide + 5,10-Methenyltetrahydrofolate + H2O <=> 5'-Phosphoribosyl-N-formylglycinamide + Tetrahydrofolate (R04326, EC 2.1.2.2). Catalysed by phosphoribosylglycinamide formyltransferase 1: Desde_1372.
* 10-Formyltetrahydrofolate <=> Tetrahydrofolate. 10-Formyltetrahydrofolate + 5'-Phosphoribosylglycinamide <=> Tetrahydrofolate + 5'-Phosphoribosyl-N-formylglycinamide (R04325, EC 2.1.2.2). Catalysed by phosphoribosylglycinamide formyltransferase 1: Desde_1372.
* 10-Formyltetrahydrofolate <=> Tetrahydrofolate. 10-Formyltetrahydrofolate + 1-(5'-Phosphoribosyl)-5-amino-4-imidazolecarboxamide <=> Tetrahydrofolate + 1-(5'-Phosphoribosyl)-5-formamido-4-imidazolecarboxamide (R04560, EC 2.1.2.3). Catalysed by phosphoribosylaminoimidazolecarboxamide formyltransferase / IMP cyclohydrolase: Desde_1373.

[Other genes on the map]
* Desde_3414: glycine cleavage system protein P [K00282; EC 1.4.4.2]
* Desde_3413: glycine cleavage system protein P [K00283; EC 1.4.4.2]
* Desde_3461: dihydrolipoamide dehydrogenase [K00382; EC 1.8.1.4]
* Desde_3415: glycine cleavage system H protein [K02437]

[Modules complete in this genome]
* C1-unit interconversion, prokaryotes (M00140)
* Glycine cleavage system (M00621)
